Lysine biosynthesis in Parascardovia denticolens DSM 10105 JCM 12538

Genome GCF_001042675.1 (Actinomycetota); 1 of 12 orthologous groups present.

- LysA, Diaminopimelate decarboxylase (COG0019; EC 4.1.1.20): PSDT_RS05940 (WP_006290220.1, 258 aa), PSDT_RS05945 (WP_006290219.1, 129 aa)
Not found in this genome: MetL1 (COG0527), Asd (COG0136), DapA (COG0329), DapB (COG0289), DapD (COG2171), AbgB (COG1473), DapF (COG0253), ARO8 (COG1167), LysX (COG0189), Lys2b (COG3320), Saccharopine reductase (COG1748)
